MapMan bin: Phytohormone action > gibberellin > biosynthesis > gibberellin 3-oxidase
Species: Coffea canephora
Database: MapMan bin assignment (PLAZA 5.0)
Identifier: 11.6.1.6
Parent bin: Phytohormone action > gibberellin > biosynthesis

Genes assigned to this bin (3):
- Cc04_g12880
- Cc08_g08000
- Cc11_g01280
